CDP-diacylglycerol biosynthesis in Fukomys damarensis

Class: Phospholipid metabolism. Proteins placed by automatic annotation (unreviewed entries).

Sub-pathway: CDP-diacylglycerol from sn-glycerol 3-phosphate
Step 1 of 3: glycerol-3-phosphate 1-O-acyltransferase (EC 2.3.1.15). Genes: H920_09640 (A0A091DFD6)
  sn-glycerol 3-phosphate + an acyl-CoA = a 1-acyl-sn-glycero-3-phosphate + CoA [RHEA:15325]
  sn-glycerol 3-phosphate + hexadecanoyl-CoA = 1-hexadecanoyl-sn-glycero-3-phosphate + CoA [RHEA:35723]
  sn-glycerol 3-phosphate + (9Z)-octadecenoyl-CoA = 1-(9Z-octadecenoyl)-sn-glycero-3-phosphate + CoA [RHEA:37199]
  (9Z,12Z)-octadecadienoyl-CoA + sn-glycerol 3-phosphate = 1-(9Z,12Z)-octadecadienoyl-sn-glycero-3-phosphate + CoA [RHEA:37203]
  dodecanoyl-CoA + sn-glycerol 3-phosphate = 1-dodecanoyl-sn-glycerol 3-phosphate + CoA [RHEA:35727]
  sn-glycerol 3-phosphate + octadecanoyl-CoA = 1-octadecanoyl-sn-glycero-3-phosphate + CoA [RHEA:37195]
  1-acyl-sn-glycero-3-phospho-(1'-sn-glycerol) + an acyl-CoA = a 1,2-diacyl-sn-glycero-3-phospho-(1'-sn-glycerol) + CoA [RHEA:33203]
Step 3 of 3: phosphatidate cytidylyltransferase (EC 2.7.7.41). Genes: H920_03289 (A0A091DT41)
  a 1,2-diacyl-sn-glycero-3-phosphate + CTP + H(+) = a CDP-1,2-diacyl-sn-glycerol + diphosphate [RHEA:16229]
  1-hexadecanoyl-2-(5Z,8Z,11Z,14Z-eicosatetraenoyl)-sn-glycero-3-phosphate + CTP + H(+) = 1-hexadecanoyl-2-(5Z,8Z,11Z,14Z-eicosatetraenoyl)-sn-glycero-3-cytidine-5'-diphosphate + diphosphate [RHEA:45652]
  1,2-di-(9Z-octadecenoyl)-sn-glycero-3-phosphate + CTP + H(+) = 1,2-di-(9Z-octadecenoyl)-sn-glycero-3-cytidine-5'-diphosphate + diphosphate [RHEA:45676]
  1-octadecanoyl-2-(5Z,8Z,11Z,14Z-eicosatetraenoyl)-sn-glycero-3-phosphate + CTP + H(+) = 1-octadecanoyl-2-(5Z,8Z,11Z,14Z-eicosatetraenoyl)-sn-glycero-3-cytidine-5'-diphosphate + diphosphate [RHEA:45648]
  1-octadecanoyl-2-(4Z,7Z,10Z,13Z,16Z,19Z-docosahexaenoyl)-sn-glycero-3-phosphate + CTP + H(+) = 1-octadecanoyl-2-(4Z,7Z,10Z,13Z,16Z,19Z-docosahexaenoyl)-sn-glycero-3-cytidine-5'-diphosphate + diphosphate [RHEA:45668]
  1,2-di-(9Z,12Z-octadecadienoyl)-sn-glycero-3-phosphate + CTP + H(+) = 1,2-di-(9Z,12Z-octadecadienoyl)-sn-glycero-3-cytidine-5'-diphosphate + diphosphate [RHEA:45672]
  1,2-di-(5Z,8Z,11Z,14Z)-eicosatetraenoyl-sn-glycero-3-phosphate + CTP + H(+) = 1,2-di-(5Z,8Z,11Z,14Z-eicosatetraenoyl)-sn-glycero-3-cytidine-5'-diphosphate + diphosphate [RHEA:45656]
  1-octadecanoyl-2-(9Z-octadecenoyl)-sn-glycero-3-phosphate + CTP + H(+) = 1-octadecanoyl-2-(9Z-octadecenoyl)-sn-glycero-3-cytidine-5'-diphosphate + diphosphate [RHEA:45664]
  1-octadecanoyl-2-(9Z,12Z-octadecadienoyl)-sn-glycero-3-phosphate + CTP + H(+) = 1-octadecanoyl-2-(9Z,12Z-octadecadienoyl)-sn-glycero-3-cytidine-5'-diphosphate + diphosphate [RHEA:45660]
Step 3 of 3: phosphatidate cytidylyltransferase (EC 2.7.7.41). Genes: H920_16427 (A0A091CVR6)
  a 1,2-diacyl-sn-glycero-3-phosphate + CTP + H(+) = a CDP-1,2-diacyl-sn-glycerol + diphosphate [RHEA:16229]
  1-hexadecanoyl-2-(5Z,8Z,11Z,14Z-eicosatetraenoyl)-sn-glycero-3-phosphate + CTP + H(+) = 1-hexadecanoyl-2-(5Z,8Z,11Z,14Z-eicosatetraenoyl)-sn-glycero-3-cytidine-5'-diphosphate + diphosphate [RHEA:45652]
  1,2-di-(9Z-octadecenoyl)-sn-glycero-3-phosphate + CTP + H(+) = 1,2-di-(9Z-octadecenoyl)-sn-glycero-3-cytidine-5'-diphosphate + diphosphate [RHEA:45676]
  1-octadecanoyl-2-(4Z,7Z,10Z,13Z,16Z,19Z-docosahexaenoyl)-sn-glycero-3-phosphate + CTP + H(+) = 1-octadecanoyl-2-(4Z,7Z,10Z,13Z,16Z,19Z-docosahexaenoyl)-sn-glycero-3-cytidine-5'-diphosphate + diphosphate [RHEA:45668]
  1,2-di-(9Z,12Z-octadecadienoyl)-sn-glycero-3-phosphate + CTP + H(+) = 1,2-di-(9Z,12Z-octadecadienoyl)-sn-glycero-3-cytidine-5'-diphosphate + diphosphate [RHEA:45672]
  1-octadecanoyl-2-(5Z,8Z,11Z,14Z-eicosatetraenoyl)-sn-glycero-3-phosphate + CTP + H(+) = 1-octadecanoyl-2-(5Z,8Z,11Z,14Z-eicosatetraenoyl)-sn-glycero-3-cytidine-5'-diphosphate + diphosphate [RHEA:45648]
  1,2-di-(5Z,8Z,11Z,14Z)-eicosatetraenoyl-sn-glycero-3-phosphate + CTP + H(+) = 1,2-di-(5Z,8Z,11Z,14Z-eicosatetraenoyl)-sn-glycero-3-cytidine-5'-diphosphate + diphosphate [RHEA:45656]
  1-octadecanoyl-2-(9Z,12Z-octadecadienoyl)-sn-glycero-3-phosphate + CTP + H(+) = 1-octadecanoyl-2-(9Z,12Z-octadecadienoyl)-sn-glycero-3-cytidine-5'-diphosphate + diphosphate [RHEA:45660]
  1-octadecanoyl-2-(9Z-octadecenoyl)-sn-glycero-3-phosphate + CTP + H(+) = 1-octadecanoyl-2-(9Z-octadecenoyl)-sn-glycero-3-cytidine-5'-diphosphate + diphosphate [RHEA:45664]

Not placed at a step:
Other members. Genes: H920_00805 (A0A091EQ17)
